MapMan bin: Carbohydrate metabolism > nucleotide sugar biosynthesis > UDP-N-acetylglucosamine biosynthesis > de novo biosynthesis > UDP-N-acetylglucosamine pyrophosphorylase
Species: Brassica napus
Database: MapMan bin assignment (PLAZA 5.0)
Identifier: 3.13.9.1.4
Parent bin: Carbohydrate metabolism > nucleotide sugar biosynthesis > UDP-N-acetylglucosamine biosynthesis > de novo biosynthesis

Genes assigned to this bin (5):
- A08p10790
- A05p10690
- C04p13780
- C05p30260
- A09p35130
